Anaplerotic Reactions in Rhodococcus maanshanensis NBRC 100610
Subsystem of EMBL GEMs Rhodococcus maanshanensis NBRC 100610, a genome-scale metabolic model of Rhodococcus maanshanensis NBRC 100610. It holds 8 reactions and 8 genes.
The model file names no subsystems; reactions are grouped by the subsystem or pathway that their identifiers have in BiGG, VMH, KEGG or MetaCyc, so a group may be only a fragment of its pathway.

- Isocitrate → Glyoxylate + Succinate in the cytosol. Isocitrate lyase (EC 4.1.3.1), encoded by WP_027501207.1.
- Acetyl-CoA + Glyoxylate + H2O → CoA + H+ + L-Malate in the cytosol. Malate synthase (EC 2.3.3.9), encoded by WP_072749719.1.
- L-Malate + NAD+ → CO2 + NADH + Pyruvate in the cytosol. Malic enzyme (NAD) (EC 1.1.1.39), encoded by WP_072754306.1.
- L-Malate + NADP+ → CO2 + NADPH + Pyruvate in the cytosol. Malic enzyme (NADP) (EC 1.1.1.40), encoded by WP_072754306.1.
- H2O + Diphosphate → H+ + 2 Phosphate in the cytosol. Inorganic diphosphatase (EC 3.6.1.1), encoded by WP_027500471.1 or WP_072749478.1 or WP_072750314.1.
- H2O + Inorganic triphosphate → H+ + Phosphate + Diphosphate in the cytosol. Inorganic triphosphatase (EC 3.6.1.25), encoded by WP_072750314.1.
- CO2 + H2O + Phosphoenolpyruvate → H+ + Oxaloacetate + Phosphate in the cytosol. Phosphoenolpyruvate carboxylase (EC 4.1.1.31), encoded by WP_072752060.1.
- ATP + Oxaloacetate → ADP + CO2 + Phosphoenolpyruvate in the cytosol. Phosphoenolpyruvate carboxykinase (EC 4.1.1.49), encoded by WP_072750763.1.

Genes: WP_027501207.1, WP_072749719.1, WP_072754306.1, WP_027500471.1, WP_072749478.1, WP_072750314.1, WP_072752060.1, WP_072750763.1